One subsystem of EMBL GEMs Fulvimarina manganoxydans CGMCC 1 10972, a genome-scale metabolic model of Fulvimarina manganoxydans CGMCC 1 10972: 8 reactions and 11 genes.
The model file names no subsystems; reactions are grouped by the subsystem or pathway that their identifiers have in BiGG, VMH, KEGG or MetaCyc, so a group may be only a fragment of its pathway.

1. Glycerate kinase, EC 2.7.1.31
   ATP + (R)-Glycerate -> D-Glycerate 2-phosphate + ADP + H+  (cytosol)
   Genes: WP_084411365.1

2. Phosphoglycerate dehydrogenase, EC 1.1.1.95
   3-Phospho-D-glycerate + NAD+ -> 3-Phosphohydroxypyruvate + H+ + NADH  (cytosol)
   Genes: WP_084410573.1 or WP_084412246.1

3. Phosphoserine transaminase, EC 2.6.1.52
   3-Phosphohydroxypyruvate + L-Glutamate -> 2-Oxoglutarate + O-Phospho-L-serine  (cytosol)
   Genes: WP_084410471.1

4. Phosphoserine phosphatase (L-serine), EC 3.1.3.3
   H2O + O-Phospho-L-serine -> Phosphate + L-Serine  (cytosol)
   Genes: WP_084408931.1

5. Glycine hydroxymethyltransferase, reversible, EC 2.1.2.1
   L-Serine + 5,6,7,8-Tetrahydrofolate <-> Glycine + H2O + 5,10-Methylenetetrahydrofolate  (cytosol)
   Genes: WP_084408979.1 or WP_084412912.1

6. Glycine C-acetyltransferase, EC 2.3.1.37
   Acetyl-CoA + Glycine <-> L-2-Amino-3-oxobutanoate + CoA  (cytosol)
   Genes: WP_084411149.1

7. L-serine deaminase, EC 4.3.1.19
   L-Serine -> Ammonium + Pyruvate  (cytosol)
   Genes: WP_084410436.1 or WP_084411901.1

8. L-threonine dehydrogenase, EC 1.1.1.103
   NAD+ + L-Threonine -> L-2-Amino-3-oxobutanoate + H+ + NADH  (cytosol)
   Genes: WP_084408838.1

Genes: WP_084408979.1, WP_084412912.1, WP_084411149.1, WP_084411365.1, WP_084410573.1, WP_084412246.1, WP_084410471.1, WP_084408931.1, WP_084410436.1, WP_084411901.1, WP_084408838.1

Subsystem: Glycine and Serine Metabolism